A KEGG organism pathway
Organism: Candidatus Liberibacter solanacearum (Prokaryotes > Bacteria > Alphaproteobacteria > Liberibacter)
Genes are placed on KEGG's reference pathway by orthology. The organism may not use every step.

Reactions:
* D-Glucose 1-phosphate => dTDP-glucose. dTTP + D-Glucose 1-phosphate <=> Diphosphate + dTDP-glucose (R02328, EC 2.7.7.24). Catalysed by glucose-1-phosphate thymidylyltransferase: CKC_04520.
* dTDP-glucose => dTDP-4-oxo-6-deoxy-D-glucose. dTDP-glucose <=> dTDP-4-oxo-6-deoxy-D-glucose + H2O (R06513, EC 4.2.1.46). Catalysed by dTDP-glucose 4,6-dehydratase: CKC_04530.

Compounds on the reference map, across all species:
D-Glucose 1-phosphate; dTDP-glucose; dTDP-4-amino-4,6-dideoxy-D-glucose; Acarbose; dTDP-4-oxo-6-deoxy-D-glucose; Validamycin A; 2-epi-5-epi-Valiolone; 2-epi-5-epi-Valiolone 7-phosphate; 5-epi-Valiolone 7-phosphate; 5-epi-Valiolone; 2-Keto-5-epi-valiolone; Valienone; Valienone 7-phosphate; Salbostatin; Cetoniacytone A; Validoxylamine A; alpha-D-Sedoheptulopyranose 7-phosphate; Acarbose 7IV-phosphate; 5-epi-Valiolol 7-phosphate; 1-epi-Valienol 7-phosphate; 1,7-Diphospho-1-epi-valienol; NDP-1-epi-valienol 7-phosphate; dTDP-acarviose-7-phosphate; 1-epi-Valienol 1-phosphate; NDP-1-epi-valienol; Salbostatin 6'-phosphate; Validamine 7-phosphate; Validone 7-phosphate; Validoxylamine A 7'-phosphate; 2-Amino-5-epi-valiolone; 2-Aminovalienone; Cetoniacytone B; Validamycin B; Valienol 1-phosphate; GDP-valienol; Valienol 7-phosphate

This pathway is Acarbose and validamycin biosynthesis - Candidatus Liberibacter solanacearum.
KEGG pathway lso00525
Class: Metabolism > Biosynthesis of other secondary metabolites

Related pathways:
* Pentose phosphate pathway; Amino sugar and nucleotide sugar metabolism
